Oxidoreductases: acting on a peroxide as acceptor (EC 1.11) in the metabolic network rhea_GEOSL of Geobacter sulfurreducens (strain ATCC 51573 / DSM 12127 / PCA)

- catalase peroxidase: AH2 + H2O2 <=> A + 2 H2O [generic compartment 1]. Genes: GSU2100. EC 1.11.1.21
- catalase peroxidase: 2 H2O2 <=> O2 + 2 H2O [generic compartment 1]. Genes: GSU2100. EC 1.11.1.21
